Target: Golm1
Organism: Mus musculus (translated from human by orthology)
Evidence: text mining, prediction, high-throughput screens or automatic expansion of pathway diagrams; not curated as such by hand
Identifier: Q91XA2
Protein name: Golgi membrane protein 1

Text-mined or predicted regulation:
1. Foxa1 (Hepatocyte nuclear factor 3-alpha) regulates transcription of Golm1 [ARACNe-GTEx, ENCODE-proximal, PAZAR, DoRothEA confidence D; PMID 21572391]
2. Transcription factors without a cited paper, each regulates transcription of Golm1: Ascl1 [HOCOMOCO, ReMap, DoRothEA confidence C]; Cbx2, Etv1, Ncoa2 [ReMap, DoRothEA confidence D]; Cebpa, Ctcf, E2f1, E2f4, Egr1, Esr1, Fos, Gata3, Prdm14, Stat1, Tfap2c [PAZAR, DoRothEA confidence D]; Foxa2 [ENCODE-proximal]; Runx1 [ARACNe-GTEx, PAZAR, DoRothEA confidence D]